Protein biosynthesis > mRNA quality control > NMD Nonsense-Mediated Decay > eRF1-eRF3 aberrant mRNA detection complex
Helianthus annuus, MapMan bin assignment (PLAZA 5.0)

Identifier: 17.3.2.1
Parent bin: Protein biosynthesis > mRNA quality control > NMD Nonsense-Mediated Decay
Child terms with annotated genes: Protein biosynthesis > mRNA quality control > NMD Nonsense-Mediated Decay > eRF1-eRF3 aberrant mRNA detection complex > component eRF1 (6); Protein biosynthesis > mRNA quality control > NMD Nonsense-Mediated Decay > eRF1-eRF3 aberrant mRNA detection complex > GTPase component eRF3 (2)

Protein biosynthesis > mRNA quality control > NMD Nonsense-Mediated Decay > eRF1-eRF3 aberrant mRNA detection complex > component eRF1 (6):
HanXRQChr03g0090121 HanXRQChr03g0090131 HanXRQChr05g0162231 HanXRQChr10g0278511 HanXRQChr13g0418431 HanXRQChr13g0418441

Protein biosynthesis > mRNA quality control > NMD Nonsense-Mediated Decay > eRF1-eRF3 aberrant mRNA detection complex > GTPase component eRF3 (2):
HanXRQChr17g0552391, HanXRQChr12g0366401
